Riboflavin biosynthesis in Proteus vulgaris

Class: Cofactor biosynthesis. Proteins placed by automatic annotation (unreviewed entries).

Sub-pathway: 2-hydroxy-3-oxobutyl phosphate from D-ribulose 5-phosphate
Step 1 of 1: 3,4-dihydroxy-2-butanone-4-phosphate synthase (EC 4.1.99.12). Genes: ribB (GTH24_16485, A0A6G6SNW9)
  D-ribulose 5-phosphate = (2S)-2-hydroxy-3-oxobutyl phosphate + formate + H(+) [RHEA:18457]

Sub-pathway: 5-amino-6-(D-ribitylamino)uracil from GTP
Step 1 of 4: GTP cyclohydrolase II (EC 3.5.4.25). Genes: ribA (GTH24_08945, A0A6G6SHI4)
  GTP + 4 H2O = 2,5-diamino-6-hydroxy-4-(5-phosphoribosylamino)-pyrimidine + formate + 2 phosphate + 3 H(+) [RHEA:23704]
Step 2 of 4: diaminohydroxyphosphoribosylaminopyrimidine deaminase (EC 3.5.4.26); 5-amino-6-(5-phosphoribosylamino)uracil reductase (EC 1.1.1.193). Genes: ribD (GTH24_03385, A0A6G6SNT4)
  2,5-diamino-6-hydroxy-4-(5-phosphoribosylamino)-pyrimidine + H2O + H(+) = 5-amino-6-(5-phospho-D-ribosylamino)uracil + NH4(+) [RHEA:21868]
  5-amino-6-(5-phospho-D-ribitylamino)uracil + NADP(+) = 5-amino-6-(5-phospho-D-ribosylamino)uracil + NADPH + H(+) [RHEA:17845]

Sub-pathway: riboflavin from 2-hydroxy-3-oxobutyl phosphate and 5-amino-6-(D-ribitylamino)uracil
Step 1 of 2: 6,7-dimethyl-8-ribityllumazine synthase (EC 2.5.1.78). Genes: ribE (GTH24_03390, A0A094TAP5)
  (2S)-2-hydroxy-3-oxobutyl phosphate + 5-amino-6-(D-ribitylamino)uracil = 6,7-dimethyl-8-(1-D-ribityl)lumazine + phosphate + 2 H2O + H(+) [RHEA:26152]
Step 2 of 2: riboflavin synthase (EC 2.5.1.9). Genes: GTH24_08155 (A0A6G6SH35)
  2 6,7-dimethyl-8-(1-D-ribityl)lumazine + H(+) = 5-amino-6-(D-ribitylamino)uracil + riboflavin [RHEA:20772]
